Tetrahydrofolylpolyglutamate biosynthesis in Ascaris lumbricoides

Class: Cofactor biosynthesis. Proteins placed by automatic annotation (unreviewed entries).

Member: tetrahydrofolate synthase (EC 6.3.2.17). Genes: A0A0M3IH22
  (6S)-5,6,7,8-tetrahydrofolyl-(gamma-L-Glu)(n) + L-glutamate + ATP = (6S)-5,6,7,8-tetrahydrofolyl-(gamma-L-Glu)(n+1) + ADP + phosphate + H(+) [RHEA:10580]
Other members. Genes: A0A0M3IRF2
